2487074.3 (emmamglass/ProbioticsAndWomensHealth): Alanine, aspartate and glutamate metabolism
Organism: Kaistella daneshvariae
20 reactions and 30 genes.
The model file names no subsystems; reactions are grouped by the subsystem or pathway that their identifiers have in BiGG, VMH, KEGG or MetaCyc, so a group may be only a fragment of its pathway.
Identifiers like fba:FIC_00093 are KEGG genes, often of other species, which seem to stand in for this genome's matching genes.

- 2-Oxosuccinamate + H2O <-> NH3 + Oxaloacetate in the cytosol. 2-Oxosuccinamate amidohydrolase (EC 3.5.1.-, 3.5.1.3), encoded by fba:FIC_00093 or hgn:E6W36_08880 or meye:TL18_02335.
- 2-Oxoglutarate + L-Aspartate <-> L-Glutamate + Oxaloacetate in the cytosol. 2-oxoglutarate-glutamate aminotransferase (EC 2.6.1.1), encoded by fba:FIC_01345 or ctak:4412677_00511 or fba:FIC_02175.
- L-Glutamine + D-fructose-6-phosphate <-> D-Glucosamine phosphate + L-Glutamate in the cytosol. Glucosamine--Fructose-6-Phosphate Aminotransferase (Isomerizing) (EC 2.6.1.16), encoded by chrz:CO230_03250.
- H2O + NADP + L-Glutamate <-> NADPH + NH3 + 2-Oxoglutarate + H+ in the cytosol. Glutamate Dehydrogenase 2 (EC 1.4.1.3, 1.4.1.4), encoded by ctak:4412677_01584 or bbay:A4V04_07485 or mbj:KQ51_01037.
- NADP + 2 L-Glutamate <-> NADPH + 2-Oxoglutarate + L-Glutamine + H+ in the cytosol. GOGAT (EC 1.4.1.13), encoded by bbay:A4V04_07485.
- 2-Oxoglutaramate + H2O <-> NH3 + 2-Oxoglutarate in the cytosol. 2-Oxoglutaramate amidohydrolase (EC 3.5.1.-, 3.5.1.111, 3.5.1.3), encoded by fba:FIC_00093 or hgn:E6W36_08880 or meye:TL18_02335.
- H2O + L-Glutamine -> NH3 + L-Glutamate in the cytosol. GLUN (EC 3.5.1.2, 3.5.1.38, 6.3.5.4), encoded by ego:BBD34_18600 or ebv:F0358_03355 or fba:FIC_01018 or haxi:HAALTHF_04080n.
- ATP + NH3 + L-Glutamate -> ADP + Phosphate + L-Glutamine + H+ in the cytosol. Glutamate-Ammonia Ligase (EC 6.3.1.2), encoded by chrz:CO230_00495.
- H2O + ATP + L-Aspartate + L-Glutamine -> PPi + AMP + L-Glutamate + 2 H+ + L-Asparagine in the cytosol. AS (EC 6.3.5.4), encoded by fba:FIC_01692 or cnr:EB819_10215.
- 1-Pyrroline-5-carboxylate + 2 H2O + NADP <-> NADPH + L-Glutamate + H+ in the cytosol. (S)-1-Pyrroline-5-Carboxylate:Nadp+ Oxidoreductase (EC 1.5.1.12), encoded by len:LEP3755_09400 or cih:ATE47_09935.
- 2 H2O + NAD + 1-Pyrroline-5-carboxylate <-> NADH + L-Glutamate + H+ in the cytosol. 1-Pyrroline-5-Carboxylate Dehydrogenase (EC 1.5.1.12), encoded by len:LEP3755_09400 or cih:ATE47_09935.
- L-Asparagine + H2O -> NH3 + L-Aspartate in the cytosol. ASNN (EC 3.5.1.1, 3.5.1.38), encoded by fba:FIC_00495 or oan:Oant_0630 or cil:EG358_13365.
- L-Aspartate <-> D-Aspartate in the cytosol. Aspartate Racemase (EC 5.1.1.13), encoded by pob:LPB03_03820.
- L-Aspartate <-> NH3 + Fumarate in the cytosol. L-Aspartate ammonia-lyase (EC 3.5.1.38, 4.3.1.1), encoded by chrz:CO230_03695.
- L-Argininosuccinate <-> L-Arginine + Fumarate in the cytosol. 2-(Nomega-L-arginino)succinate arginine-lyase (fumarate-forming) (EC 4.3.2.1), encoded by chrs:EAG08_02190.
- H2O + O2 + L-Aspartate -> NH3 + H2O2 + Oxaloacetate in the cytosol. L-ASPARTATE-OXIDASE-RXN (EC 1.4.3.16, 1.4.3.2), encoded by chrz:CO230_10955.
- ATP + L-Aspartate + Citrulline -> L-Argininosuccinate + PPi + AMP + 2 H+ in the cytosol. ARGSS (EC 6.3.4.5), encoded by cgn:OK18_15695 or bbl:BLBBGE_313.
- 4-Oxobutanoate + H2O + NADP <-> NADPH + Succinate + 2 H+ in the cytosol. Succinate-Semialdehyde Dehydrogenase (Nad(P)+) (EC 1.2.1.16, 1.2.1.79), encoded by chrz:CO230_02915.
- H2O + NAD + 4-Oxobutanoate <-> NADH + Succinate + 2 H+ in the cytosol. Succinate-semialdehyde dehydrogenase (EC 1.2.1.16, 1.2.1.24), encoded by chrz:CO230_02915.
- H2O + NAD + L-Alanine <-> NADH + NH3 + Pyruvate + H+ in the cytosol. L-Alanine:NAD+ oxidoreductase (deaminating) (EC 1.4.1.1), encoded by chrz:CO230_04950.

Genes: pob:LPB03_03820, chrz:CO230_03695, chrz:CO230_03250, fba:FIC_00495, oan:Oant_0630, cil:EG358_13365, ctak:4412677_01584, bbay:A4V04_07485, mbj:KQ51_01037, fba:FIC_01345, ctak:4412677_00511, fba:FIC_02175, ego:BBD34_18600, ebv:F0358_03355, fba:FIC_01018, haxi:HAALTHF_04080n, fba:FIC_00093, hgn:E6W36_08880, meye:TL18_02335, fba:FIC_01692, cnr:EB819_10215, chrz:CO230_00495, len:LEP3755_09400, cih:ATE47_09935, chrz:CO230_10955, chrz:CO230_02915, cgn:OK18_15695, bbl:BLBBGE_313, chrs:EAG08_02190, chrz:CO230_04950